lipoate salvage I

Organism: Escherichia coli Nissle 1917
Source: ECOL316435-WGSCyc 22.0 (computationally predicted pathway/genome database)

Identifier: PWY0-522
Pathway class: Lipoate Biosynthesis
Evidence: computational

Reaction steps:
1. H+ + (R)-lipoate + ATP => lipoyl-adenylate + diphosphate (EC 2.7.7.63; RXN-8654)
   enzyme: Lipoate-protein ligase A, encoded by GNBM-3168, GNBM-3169
2. lipoyl-adenylate + a [lipoyl-carrier protein] => a [lipoyl-carrier protein]-N6-lipoyl-L-lysine + AMP (EC 2.7.7.63; RXN-8655)
   enzyme: Lipoate-protein ligase A, encoded by GNBM-3168, GNBM-3169

Genes (2): GNBM-3168, GNBM-3169
